Nucleotide Metabolism in Streptococcus merionis DSM 19192
Subsystem of EMBL GEMs Streptococcus merionis DSM 19192, a genome-scale metabolic model of Streptococcus merionis DSM 19192. It holds 3 reactions and 2 genes.
The model file names no subsystems; reactions are grouped by the subsystem or pathway that their identifiers have in BiGG, VMH, KEGG or MetaCyc, so a group may be only a fragment of its pathway.

1. Adenylate kinase (Inorganic triphosphate) (ADK2), EC 2.7.4.3
   AMP + Inorganic triphosphate <-> ADP + Diphosphate  (cytosol)
   Genes: WP_018374464.1

2. CMP deaminase (CMPDAi), EC 3.5.4.12
   CMP + H+ + H2O -> Ammonium + UMP  (cytosol)
   Genes: WP_018374219.1

3. CTP synthase  NH3 (CTPS1), EC 6.3.4.2
   ATP + Ammonium + UTP -> ADP + CTP + 2 H+ + Phosphate  (cytosol)